Pyruvate metabolism in Leclercia pneumoniae
Subsystem of 2815358.3 (emmamglass/ProbioticsAndWomensHealth), a genome-scale metabolic model of Leclercia pneumoniae. It holds 19 reactions and 29 genes.
The model file names no subsystems; reactions are grouped by the subsystem or pathway that their identifiers have in BiGG, VMH, KEGG or MetaCyc, so a group may be only a fragment of its pathway.
Gene identifiers with a prefix, such as lax:APT61_10190, appear to be sequence matches in KEGG and can belong to other species.

1. (S)-lactaldehyde:NAD+ oxidoreductase (rxn30087_c), EC 1.2.1.-, 1.2.1.21, 1.2.1.22
   L-Lactaldehyde + H2O + NAD ⇌ L-Lactate + NADH + 2 H+  (cytosol)
   Genes: lax:APT61_10190

2. L-Lactate Dehydrogenase (Ferricytochrome) (rxn35452_c), EC 1.1.2.3
   2 Cytochrome c3+ + L-Lactate ⇌ Pyruvate + 2 H+ + 2 Cytochrome c2+  (cytosol)
   Genes: laz:A8A57_00790

3. D-Lactate Dehydrogenase (rxn34235_c), EC 1.1.1.28
   D-Lactate + NAD ⇌ NADH + Pyruvate + H+  (cytosol)
   Genes: eec:EcWSU1_02044 or lea:GNG26_15095

4. Aldehyde Dehydrogenase (rxn38862_c), EC 1.2.1.22, 1.2.1.23, 1.2.1.3
   2-Oxopropanal + H2O + NAD ⇌ NADH + Pyruvate + 2 H+  (cytosol)
   Genes: lax:APT61_10190

5. Malate Dehydrogenase (Oxaloacetate Decarboxylating) (Nadp+) (rxn27983_c), EC 1.1.1.40
   NADP + L-Malate ⇌ NADPH + CO2 + Pyruvate  (cytosol)
   Genes: eas:Entas_3164

6. Pyruvate:Ubiquinone Oxidoreductase (rxn02253_c), EC 1.2.5.1
   Ferricytochrome b1 + H2O + Pyruvate ⇌ Ferrocytochrome b1 + CO2 + Acetate + 2 H+  (cytosol)
   Genes: lew:DAI21_19365

7. ATP:acetate adenylyltransferase (rxn32413_c), EC 6.2.1.1
   ATP + Acetate → Acetyl adenylate + PPi  (cytosol)
   Genes: ent:Ent638_0276 or hyb:Q5W_03760

8. Acetyl Adenylate:Coa Acetyltransferase (rxn33484_c), EC 6.2.1.1
   CoA + Acetyl adenylate ⇌ AMP + Acetyl-CoA + H+  (cytosol)
   Genes: ent:Ent638_0276 or hyb:Q5W_03760

9. Pyruvate Formate Lyase (rxn34258_c), EC 2.3.1.54
   CoA + Pyruvate ⇌ Acetyl-CoA + Formate  (cytosol)
   Genes: pds:CAY62_10190 or ecle:ECNIH2_08390 or lea:GNG26_06760

10. Malate Synthase (rxn34244_c), EC 2.3.3.9, 4.1.3.2
   H2O + Acetyl-CoA + Glyoxalate → CoA + H+ + L-Malate  (cytosol)
   Genes: laz:A8A57_01325

11. (S)-Malate:(acceptor) oxidoreductase (rxn00935_c), EC 1.1.5.4
   FAD + L-Malate ⇌ Oxaloacetate + FADH2  (cytosol)
   Genes: eclg:EC036_30680

12. Phosphoenolpyruvate Carboxylase (rxn32421_c), EC 4.1.1.31
   H2O + CO2 + Phosphoenolpyruvate ⇌ Phosphate + Oxaloacetate + H+  (cytosol)
   Genes: ecle:ECNIH2_22885

13. 'malic' enzyme (rxn37872_c), EC 1.1.1.38, 1.1.1.39
   NAD + L-Malate ⇌ NADH + CO2 + Pyruvate  (cytosol)
   Genes: eas:Entas_2203

14. ATP:pyruvate, water phosphotransferase (rxn33266_c), EC 2.7.9.2
   H2O + ATP + Pyruvate → Phosphate + AMP + Phosphoenolpyruvate + 3 H+  (cytosol)
   Genes: psts:E05_12450 or ecln:ECNIH4_13380

15. NTP:pyruvate O2-phosphotransferase (rxn01667_c), EC 2.7.1.40
   NTP + Pyruvate ⇌ NDP + Phosphoenolpyruvate + H+  (cytosol)
   Genes: lax:APT61_08605 or leh:C3F35_01835

16. Glyoxalase Ii (rxn33079_c), EC 3.1.2.6
   (R)-S-Lactoylglutathione + H2O ⇌ GSH + H+ + D-Lactate  (cytosol)
   Genes: sdj:NCTC13534_01912 or xtn:FD63_04315 or leh:C3F35_07450 or eas:Entas_1434

17. (R)-S-Lactoylglutathione methylglyoxal-lyase (isomerizing) (rxn38132_c), EC 4.4.1.5
   (R)-S-Lactoylglutathione ⇌ GSH + 2-Oxopropanal  (cytosol)
   Genes: gym:GYMC10_0573 or ecli:ECNIH5_09350 or mpur:MARPU_10540 or ler:GNG29_02870

18. D-Lactaldehyde Dehydrogenase (rxn33207_c), EC 1.1.1.21, 1.1.1.78, 1.1.1.79
   D-Lactaldehyde + NAD ⇌ NADH + H+ + 2-Oxopropanal  (cytosol)
   Genes: eas:Entas_1568

19. Acylphosphatase (rxn34196_c), EC 3.6.1.7
   Acetylphosphate + H2O → Phosphate + Acetate + H+  (cytosol)
   Genes: lef:LJPFL01_1518